Ubiquinone biosynthesis in Gouania willdenowi

Class: Cofactor biosynthesis. Proteins placed by automatic annotation (unreviewed entries).

Member: 3-demethylubiquinol 3-O-methyltransferase (EC 2.1.1.64); polyprenyldihydroxybenzoate methyltransferase (EC 2.1.1.114). Genes: coq3 (A0A8C5DXG6)
  a 3-demethylubiquinol + S-adenosyl-L-methionine = a ubiquinol + S-adenosyl-L-homocysteine + H(+) [RHEA:44380]
  a 3-demethylubiquinone + S-adenosyl-L-methionine = a ubiquinone + S-adenosyl-L-homocysteine [RHEA:81215]
  a 3,4-dihydroxy-5-(all-trans-polyprenyl)benzoate + S-adenosyl-L-methionine = a 4-hydroxy-3-methoxy-5-(all-trans-polyprenyl)benzoate + S-adenosyl-L-homocysteine + H(+) [RHEA:44452]
Member: 4-hydroxybenzoate polyprenyltransferase (EC 2.5.1.39). Genes: coq2 (A0A8C5HTQ7)
  an all-trans-polyprenyl diphosphate + 4-hydroxybenzoate = a 4-hydroxy-3-(all-trans-polyprenyl)benzoate + diphosphate [RHEA:44504]
  all-trans-decaprenyl diphosphate + 4-hydroxybenzoate = 4-hydroxy-3-(all-trans-decaprenyl)benzoate + diphosphate [RHEA:44564]
  all-trans-nonaprenyl diphosphate + 4-hydroxybenzoate = 4-hydroxy-3-(all-trans-nonaprenyl)benzoate + diphosphate [RHEA:17709]
Member: 4-hydroxybenzoate polyprenyltransferase (EC 2.5.1.39). Genes: ubiad1 (A0A8C5EBD0)
  all-trans-decaprenyl diphosphate + 4-hydroxybenzoate = 4-hydroxy-3-(all-trans-decaprenyl)benzoate + diphosphate [RHEA:44564]
  menadiol + (2E,6E,10E)-geranylgeranyl diphosphate = menaquinol-4 + diphosphate [RHEA:74083]
Member: 3-demethoxyubiquinol 3-hydroxylase (EC 1.14.99.60). Genes: coq7 (A0A8C5H2K3)
  a 5-methoxy-2-methyl-3-(all-trans-polyprenyl)benzene-1,4-diol + AH2 + O2 = a 3-demethylubiquinol + A + H2O [RHEA:50908]
Member: 4-hydroxy-3-methoxy-5-polyprenylbenzoate decarboxylase (EC 4.1.1.130). Genes: coq4 (A0A8C5DCA5)
  a 4-hydroxy-3-methoxy-5-(all-trans-polyprenyl)benzoate + H(+) = a 2-methoxy-6-(all-trans-polyprenyl)phenol + CO2 [RHEA:81179]
Member: 2-methoxy-6-polyprenylphenol 4-hydroxylase (EC 1.14.15.46); 4-hydroxy-3-polyprenylbenzoate 5-hydroxylase (EC 1.14.15.45). Genes: coq6 (A0A8C5EJY8)
  a 2-methoxy-6-(all-trans-polyprenyl)phenol + 2 reduced [2Fe-2S]-[ferredoxin] + O2 + 2 H(+) = a 2-methoxy-6-(all-trans-polyprenyl)benzene-1,4-diol + 2 oxidized [2Fe-2S]-[ferredoxin] + H2O [RHEA:81183]
  a 4-hydroxy-3-(all-trans-polyprenyl)benzoate + 2 reduced [2Fe-2S]-[ferredoxin] + O2 + 2 H(+) = a 3,4-dihydroxy-5-(all-trans-polyprenyl)benzoate + 2 oxidized [2Fe-2S]-[ferredoxin] + H2O [RHEA:81195]
Member: 4-hydroxy-3-polyprenylbenzoate 5-hydroxylase (EC 1.14.15.45); 2-methoxy-6-polyprenylphenol 4-hydroxylase (EC 1.14.15.46). Genes: coq6 (A0A8C5EH98)
  a 4-hydroxy-3-(all-trans-polyprenyl)benzoate + 2 reduced [2Fe-2S]-[ferredoxin] + O2 + 2 H(+) = a 3,4-dihydroxy-5-(all-trans-polyprenyl)benzoate + 2 oxidized [2Fe-2S]-[ferredoxin] + H2O [RHEA:81195]
  a 2-methoxy-6-(all-trans-polyprenyl)phenol + 2 reduced [2Fe-2S]-[ferredoxin] + O2 + 2 H(+) = a 2-methoxy-6-(all-trans-polyprenyl)benzene-1,4-diol + 2 oxidized [2Fe-2S]-[ferredoxin] + H2O [RHEA:81183]
Other members. Genes: coq9 (A0A8C5DL43), coq8aa (A0A8C5HRA9)
